Pathway: Nicotinate and nicotinamide metabolism - Methanoregula boonei
KEGG pathway mbn00760
Organism: Methanoregula boonei (Prokaryotes > Archaea > Methanobacteriota > Methanoregula)
Genes are placed on KEGG's reference pathway by orthology. The organism may not use every step.
Class: Metabolism > Metabolism of cofactors and vitamins

NAD biosynthesis, aspartate => quinolinate => NAD (module M00115, partly present):
1) L-Aspartate => Iminoaspartate. L-Aspartate + NAD+ <=> Iminoaspartate + NADH + H+ (R07410, EC 1.4.1.21). Catalysed by aspartate dehydrogenase: Mboo_0500. Alternatively: L-Aspartate + NADP+ <=> Iminoaspartate + NADPH + H+ (R07407, EC 1.4.1.21). Catalysed by aspartate dehydrogenase: Mboo_0500.
2) Iminoaspartate => Quinolinate. Quinolinate + 2 H2O + Orthophosphate <=> Iminoaspartate + Glycerone phosphate (R04292, EC 2.5.1.72). Catalysed by quinolinate synthase: Mboo_2119.
3) Quinolinate => Nicotinate D-ribonucleotide. Nicotinate D-ribonucleotide + Diphosphate + CO2 <=> Quinolinate + 5-Phospho-alpha-D-ribose 1-diphosphate (R03348, EC 2.4.2.19). Catalysed by nicotinate-nucleotide pyrophosphorylase (carboxylating): Mboo_0499.
4) Nicotinate D-ribonucleotide <=> Deamino-NAD+. ATP + Nicotinate D-ribonucleotide <=> Diphosphate + Deamino-NAD+ (R03005, EC 2.7.7.1). Catalysed by nicotinamide-nucleotide adenylyltransferase: Mboo_1731.
5) Deamino-NAD+ => NAD+. ATP + Deamino-NAD+ + Ammonia <=> AMP + Diphosphate + NAD+ (R00189, EC 6.3.1.5). Catalysed by NAD+ synthase: Mboo_2324.

Further reactions:
Nicotinate D-ribonucleotide <=> Nicotinate. Nicotinate D-ribonucleotide + Diphosphate + ADP + Orthophosphate <=> Nicotinate + 5-Phospho-alpha-D-ribose 1-diphosphate + ATP + H2O + H+ (R01724, EC 6.3.4.21). Catalysed by nicotinate phosphoribosyltransferase: Mboo_0766.
Nicotinate D-ribonucleotide => Nicotinate D-ribonucleoside. Nicotinate D-ribonucleotide + H2O <=> Nicotinate D-ribonucleoside + Orthophosphate (R03346, EC 3.1.3.5). Catalysed by 5'-nucleotidase: Mboo_1086; 5'/3'-nucleotidase: Mboo_0919.
Deamino-NAD+ => Nicotinate D-ribonucleotide. Deamino-NAD+ + H2O <=> AMP + Nicotinate D-ribonucleotide (R03004, EC 3.6.1.22). Catalysed by NAD+ diphosphatase: Mboo_0886.
NAD+ => Nicotinamide D-ribonucleotide. NAD+ + H2O <=> AMP + Nicotinamide D-ribonucleotide (R00103, EC 3.6.1.22). Catalysed by NAD+ diphosphatase: Mboo_0886.
Nicotinamide D-ribonucleotide <=> NAD+. ATP + Nicotinamide D-ribonucleotide <=> Diphosphate + NAD+ (R00137, EC 2.7.7.1). Catalysed by nicotinamide-nucleotide adenylyltransferase: Mboo_1731.
NAD+ => NADP+. ATP + NAD+ <=> ADP + NADP+ (R00104, EC 2.7.1.23). Catalysed by NAD+ kinase: Mboo_1352.
NAD+ <=> NADP+. NADPH + NAD+ + H+ <=> NADP+ + NADH + H+ (R13176, EC 7.1.1.1). Catalysed by proton-translocating NAD(P)+ transhydrogenase subunit alpha: Mboo_1315, Mboo_1316; proton-translocating NAD(P)+ transhydrogenase subunit beta: Mboo_1317.
Nicotinamide D-ribonucleotide => Nicotinamide-beta-riboside. Nicotinamide D-ribonucleotide + H2O <=> Nicotinamide-beta-riboside + Orthophosphate (R02323, EC 3.1.3.5). Catalysed by 5'-nucleotidase: Mboo_1086; 5'/3'-nucleotidase: Mboo_0919.
